Cell wall organisation > pectin > modification and degradation > pectate lyase
Physcomitrium patens, MapMan bin assignment (MapMan store resource 542)

Identifier: 21.3.5.2
Parent bin: Cell wall organisation > pectin > modification and degradation

Genes assigned to this bin (20):
pp3c10_20140v3.1, pp3c11_10560v3.1, pp3c13_1640v3.1, pp3c14_6710v3.1, pp3c15_19060v3.1, pp3c17_16370v3.1, pp3c1_10180v3.1, pp3c1_10470v3.1, pp3c1_33130v3.1, pp3c1_35100v3.1, pp3c1_4040v3.1, pp3c21_16990v3.1, pp3c22_19760v3.1, pp3c22_19780v3.1, pp3c2_2140v3.1, pp3c2_9460v3.1, pp3c3_20320v3.1, pp3c3_3490v3.1, pp3c3_35190v3.1, pp3s38_30v3.1
